One subsystem of EMBL GEMs Tersicoccus phoenicis DSM 30849, a genome-scale metabolic model of Tersicoccus phoenicis DSM 30849: 10 reactions and 16 genes.
The model file names no subsystems; reactions are grouped by the subsystem or pathway that their identifiers have in BiGG, VMH, KEGG or MetaCyc, so a group may be only a fragment of its pathway.

1. D-serine dehydrogenase
   NADP+ + D-Serine <=> 2-Aminomalonate semialdehyde + H+ + NADPH  (cytosol)
   Genes: WP_076704716.1

2. L-serine dehydrogenase, EC 1.1.1.276
   NADP+ + L-Serine <=> 2-Aminomalonate semialdehyde + H+ + NADPH  (cytosol)
   Genes: WP_076703749.1 or WP_076704716.1

3. Phosphoglycerate dehydrogenase, EC 1.1.1.95
   3-Phospho-D-glycerate + NAD+ => 3-Phosphohydroxypyruvate + H+ + NADH  (cytosol)
   Genes: WP_076701155.1 or WP_076701180.1

4. Phosphoserine transaminase, EC 2.6.1.52
   3-Phosphohydroxypyruvate + L-Glutamate => 2-Oxoglutarate + O-Phospho-L-serine  (cytosol)
   Genes: WP_076703923.1

5. Phosphoserine phosphatase (L-serine), EC 3.1.3.3
   H2O + O-Phospho-L-serine => Phosphate + L-Serine  (cytosol)
   Genes: WP_083956037.1

6. Glycine hydroxymethyltransferase, reversible, EC 2.1.2.1
   L-Serine + 5,6,7,8-Tetrahydrofolate <=> Glycine + H2O + 5,10-Methylenetetrahydrofolate  (cytosol)
   Genes: WP_076705805.1 or WP_083956546.1

7. Glycine C-acetyltransferase, EC 2.3.1.37
   Acetyl-CoA + Glycine <=> L-2-Amino-3-oxobutanoate + CoA  (cytosol)
   Genes: WP_076702721.1

8. L-serine deaminase, EC 4.3.1.19
   L-Serine => Ammonium + Pyruvate  (cytosol)
   Genes: WP_076704497.1 or WP_076705797.1

9. Sarcosine oxidase, EC 1.5.3.1
   H2O + O2 + Sarcosine => Formaldehyde + Glycine + Hydrogen peroxide  (cytosol)
   Genes: WP_076705799.1 and WP_076705801.1 and WP_076705803.1 and WP_076705840.1

10. L-threonine dehydrogenase, EC 1.1.1.103
   NAD+ + L-Threonine => L-2-Amino-3-oxobutanoate + H+ + NADH  (cytosol)
   Genes: WP_076702719.1

Subsystem: Glycine and Serine Metabolism